Isopentenyl diphosphate biosynthesis via DXP pathway in Brachyspira pilosicoli 95/1000

Class: Isoprenoid biosynthesis. Proteins placed by automatic annotation (unreviewed entries).

Sub-pathway: isopentenyl diphosphate from 1-deoxy-D-xylulose 5-phosphate
Step 1 of 6: 1-deoxy-D-xylulose-5-phosphate reductoisomerase (EC 1.1.1.267). Genes: dxr (BP951000_2163, D8IG73)
  2-C-methyl-D-erythritol 4-phosphate + NADP(+) = 1-deoxy-D-xylulose 5-phosphate + NADPH + H(+) [RHEA:13717]
Step 3 of 6: 4-(cytidine 5'-diphospho)-2-C-methyl-D-erythritol kinase (EC 2.7.1.148). Genes: ipk (BP951000_1414, D8IE25)
  4-CDP-2-C-methyl-D-erythritol + ATP = 4-CDP-2-C-methyl-D-erythritol 2-phosphate + ADP + H(+) [RHEA:18437]
Step 4 of 6: 2-C-methyl-D-erythritol 2,4-cyclodiphosphate synthase (EC 4.6.1.12). Genes: ispF (BP951000_1819, D8IF76)
  4-CDP-2-C-methyl-D-erythritol 2-phosphate = 2-C-methyl-D-erythritol 2,4-cyclic diphosphate + CMP [RHEA:23864]
Step 5 of 6: (E)-4-hydroxy-3-methylbut-2-enyl-diphosphate synthase (flavodoxin) (EC 1.17.7.3). Genes: ispG (BP951000_1046, D8ID14)
  (2E)-4-hydroxy-3-methylbut-2-enyl diphosphate + oxidized [flavodoxin] + H2O + 2 H(+) = 2-C-methyl-D-erythritol 2,4-cyclic diphosphate + reduced [flavodoxin] [RHEA:43604]
Step 6 of 6: 4-hydroxy-3-methylbut-2-enyl diphosphate reductase (EC 1.17.7.4). Genes: ispH (BP951000_0270, D8IAU6)
  dimethylallyl diphosphate + 2 oxidized [2Fe-2S]-[ferredoxin] + H2O = (2E)-4-hydroxy-3-methylbut-2-enyl diphosphate + 2 reduced [2Fe-2S]-[ferredoxin] + 2 H(+) [RHEA:24825]
  isopentenyl diphosphate + 2 oxidized [2Fe-2S]-[ferredoxin] + H2O = (2E)-4-hydroxy-3-methylbut-2-enyl diphosphate + 2 reduced [2Fe-2S]-[ferredoxin] + 2 H(+) [RHEA:24488]
